Organism: Lupinus albus
Source: MapMan bin assignment (PLAZA 5.0)

Asparagine (14):
Lalb_Chr11g0075371, Lalb_Chr14g0365141, Lalb_Chr13g0302691, Lalb_Chr11g0063301, Lalb_Chr17g0348031, Lalb_Chr23g0267301, Lalb_Chr15g0083001, Lalb_Chr10g0103401, Lalb_Chr08g0231061, Lalb_Chr14g0368391, Lalb_Chr17g0345171, Lalb_Chr14g0368381, Lalb_Chr11g0062721, Lalb_Chr22g0354871

Acids (64):
Lalb_Chr07g0189671, Lalb_Chr11g0061251, Lalb_Chr01g0020891, Lalb_Chr09g0319561, Lalb_Chr11g0074191, Lalb_Chr01g0021351, Lalb_Chr25g0289471, Lalb_Chr06g0174091, Lalb_Chr20g0109601, Lalb_Chr25g0286861, Lalb_Chr09g0330781, Lalb_Chr23g0267691, Lalb_Chr14g0372641, Lalb_Chr20g0116101, Lalb_Chr02g0145261, Lalb_Chr20g0113861, Lalb_Chr25g0290191, Lalb_Chr09g0327091, Lalb_Chr10g0100171, Lalb_Chr02g0157281, Lalb_Chr11g0063061, Lalb_Chr19g0134901, Lalb_Chr16g0383221, Lalb_Chr02g0156131, Lalb_Chr07g0181011,
Lalb_Chr16g0383191, Lalb_Chr02g0149571, Lalb_Chr20g0121961, Lalb_Chr15g0081161, Lalb_Chr12g0208331, Lalb_Chr09g0327071, Lalb_Chr10g0100031, Lalb_Chr20g0113121, Lalb_Chr14g0362651, Lalb_Chr20g0112711, Lalb_Chr24g0403121, Lalb_Chr18g0056121, Lalb_Chr06g0160701, Lalb_Chr07g0185871, Lalb_Chr16g0387441, Lalb_Chr09g0327101, Lalb_Chr14g0364641, Lalb_Chr18g0061151, Lalb_Chr16g0383201, Lalb_Chr22g0359951, Lalb_Chr12g0199971, Lalb_Chr24g0402781, Lalb_Chr13g0294741, Lalb_Chr14g0367421, Lalb_Chr24g0396581,
Lalb_Chr02g0159171, Lalb_Chr17g0348491, Lalb_Chr03g0039131, Lalb_Chr24g0400091, Lalb_Chr22g0358901, Lalb_Chr20g0110151, Lalb_Chr04g0254721, Lalb_Chr02g0156831, Lalb_Chr07g0189301, Lalb_Chr05g0222081, Lalb_Chr12g0208621, Lalb_Chr01g0016791, Lalb_Chr12g0205681, Lalb_Chr16g0379021

MapMan bin: Amino acid metabolism > biosynthesis > aspartate family
Identifier: 4.1.2
Parent bin: Amino acid metabolism > biosynthesis
Child terms with annotated genes: Amino acid metabolism > biosynthesis > aspartate family > asparagine (14); Amino acid metabolism > biosynthesis > aspartate family > aspartate-derived amino acids (64)
